Pathway: Ascorbate and aldarate metabolism - Mycolicibacterium celeriflavum
KEGG pathway mcee00053
Organism: Mycolicibacterium celeriflavum (Prokaryotes > Bacteria > Actinomycetota > Mycolicibacterium)
Genes are placed on KEGG's reference pathway by orthology. The organism may not use every step.
Only part of this genome's gene assignments is listed here.
Class: Metabolism > Carbohydrate metabolism

UDP-GlcA/GalA biosynthesis, UDP-Glc => UDP-GlcA => UDP-GalA (module M00999, complete in this genome)
Step 1: UDP-glucose => UDP-glucuronate. UDP-glucose + H2O + 2 NAD+ <=> UDP-glucuronate + 2 NADH + 2 H+ (R00286, EC 1.1.1.22). Catalysed by UDPglucose 6-dehydrogenase: ugd (MCEL_20610), MCEL_29040.
Step 2: UDP-glucuronate <=> UDP-D-galacturonate (R01385, EC 5.1.3.6). Catalysed by UDP-glucuronate 4-epimerase: MCEL_48100.

Further reactions
* D-Glucuronolactone <=> D-Glucarate. D-Glucuronolactone + NAD+ + 2 H2O <=> D-Glucarate + NADH + H+ (R02957, EC 1.2.1.3). Catalysed by aldehyde dehydrogenase (NAD+): MCEL_00320, MCEL_08730, MCEL_15060, MCEL_15700, MCEL_17630, MCEL_30000, MCEL_32900, MCEL_39210, MCEL_41520.
* 2,5-Dioxopentanoate <=> 2-Oxoglutarate. 2,5-Dioxopentanoate + NADP+ + H2O <=> 2-Oxoglutarate + NADPH + H+ (R00264, EC 1.2.1.3). Catalysed by aldehyde dehydrogenase (NAD+): MCEL_00320, MCEL_08730, MCEL_15060, MCEL_15700, MCEL_17630, MCEL_30000, MCEL_32900, MCEL_39210, MCEL_41520.

Modules complete in this genome
* UDP-GlcA/GalA biosynthesis, UDP-Glc => UDP-GlcA => UDP-GalA (M00999)
